TRNA-queuosine biosynthesis in Saccharicrinis fermentans DSM 9555 = JCM 21142

Class: tRNA modification. Proteins placed by automatic annotation (unreviewed entries).

Member: tRNA-guanosine(34) preQ1 transglycosylase (EC 2.4.2.29). Genes: tgt (JCM21142_31181, W7Y4N0)
  7-aminomethyl-7-carbaguanine + guanosine(34) in tRNA = 7-aminomethyl-7-carbaguanosine(34) in tRNA + guanine [RHEA:24104]
Member: S-adenosylmethionine:tRNA ribosyltransferase-isomerase (EC 2.4.99.17). Genes: queA (JCM21142_3938, W7YIC6), queA (JCM21142_52206, W7YMA0)
  7-aminomethyl-7-carbaguanosine(34) in tRNA + S-adenosyl-L-methionine = epoxyqueuosine(34) in tRNA + adenine + L-methionine + 2 H(+) [RHEA:32155]
Member: epoxyqueuosine reductase (EC 1.17.99.6). Genes: queG (JCM21142_52273, W7XYC7)
  epoxyqueuosine(34) in tRNA + AH2 = queuosine(34) in tRNA + A + H2O [RHEA:32159]
